EMBL GEMs Seinonella peptonophila DSM 44666, a genome-scale metabolic model of Seinonella peptonophila DSM 44666: subsystems with one or two reactions
The model file names no subsystems; reactions are grouped by the subsystem or pathway that their identifiers have in BiGG, VMH, KEGG or MetaCyc, so a group may be only a fragment of its pathway.

4 hydroxyphenylacetate catabolism
- FADH2 + O2 + 4-Hydroxyphenylacetate -> FAD + H2O + 3-4-Dihydroxyphenylacetate in the cytosol. 4 hydroxyphenylacetate 3 monooxygenase FADH2 (EC 1.14.14.9), encoded by WP_073153971.1.
- O2 + 3-4-Dihydroxyphenylacetate -> H+ + 2-Hydroxy-5-carboxymethylmuconate-Semialdehyde in the cytosol. 3 4 dihydroxyphenylacetate 2 3 dioxygenase (EC 1.13.11.15), no gene assigned.

Carbohydrate Metabolism
- (S)-2-Acetolactate + H+ -> CO2 + R Acetoin in the cytosol. Acetolactate decarboxylase (EC 4.1.1.5), no gene assigned.

Vitamins & Cofactor Biosynthesis
- Acyl carrier protein + H2O -> Apoprotein + H+ + Pantetheine 4'-phosphate in the cytosol. [acyl-carrier-protein] phosphodiesterase (EC 3.1.4.14), encoded by WP_073154287.1.

Propanoate metabolism
- ATP + CoA + Propionate (n-C3:0) -> AMP + Propanoyl-CoA + Diphosphate in the cytosol. Acetyl-CoA synthase (propionate) (EC 6.2.1.17), encoded by WP_084731190.1.

Nucleotides
- DAMP + DATP <-> 2 DADP in the cytosol. Adenylate kinase (d form), encoded by WP_073155199.1.
- ATP + H+ + Sulfate -> Adenosine 5'-phosphosulfate + Diphosphate in the cytosol. Sulfate adenylyltransferase (EC 2.7.7.4), encoded by WP_073154391.1.

Purine metabolism (De novo)
- 5-amino-1-(5-phospho-D-ribosyl)imidazole + ATP + CO2 + H2O -> 5-amino-1-(5-phospho-D-ribosyl)imidazole-4-carboxylate + ADP + 2 H+ + Phosphate in the cytosol. Phosphoribosylaminoimidazole carboxylase  ATP dependent, encoded by WP_073155627.1 and WP_073155630.1.

Stickland Reaction
- 2-Oxoglutarate + D-Alanine <-> D-Glutamate + Pyruvate in the cytosol. D-alanine transaminase (EC 2.6.1.21), encoded by WP_073152254.1.

Glycerolipid metabolism
- D-Glyceraldehyde + H+ + NADPH -> Glycerol + NADP+ in the cytosol. Alcohol dehydrogenase  glycerol  NADP (EC 1.1.1.72), encoded by WP_073154936.1.
- ATP + Dihydroxyacetone -> ADP + Dihydroxyacetone phosphate + H+ in the cytosol. Dihydroxyacetone kinase (EC 2.7.1.29), encoded by WP_073154258.1.

Redox Metabolism
- Formaldehyde + H2O + NAD+ -> Formate + 2 H+ + NADH in the cytosol. Aldehyde dehydrogenase  formaldehyde  NAD (EC 1.2.1.46), encoded by WP_073158438.1.

Phenylalanine, tyrosine and tryptophan biosynthesis
- Chorismate + Ammonium -> Anthranilate + H+ + H2O + Pyruvate in the cytosol. Anthranilate synthase 2 (EC 4.1.3.27), encoded by WP_073154593.1 and WP_073154594.1.

Glycine, serine and threonine metabolism
- Betaine aldehyde + H2O + NAD+ -> Glycine betaine + 2 H+ + NADH in the cytosol. Betaine-aldehyde dehydrogenase (EC 1.2.1.8), encoded by WP_073154999.1.
- Glycine + H+ + Lipoylprotein -> CO2 + S Aminomethyldihydrolipoylprotein in the cytosol. Glycine-cleavage complex (EC 1.4.4.2), encoded by WP_073151544.1 and WP_073151552.1.

Alternate Carbon and Nitrogen source, Amines and Polyamines Metabolism
- Betaine aldehyde + H2O + NADP+ -> Glycine betaine + 2 H+ + NADPH in the cytosol. Betaine-aldehyde dehydrogenase (EC 1.2.1.8), encoded by WP_073154999.1.

Aromatic Compound degradation
- H2O + NAD+ + Benzaldehyde -> 2 H+ + NADH + Benzoate in the cytosol. Benzaldehyde dehydrogenase (EC 1.2.1.29), encoded by WP_073150004.1.
- H2O + NAD+ + 4-Hydroxybenzaldehyde -> 4-Hydroxybenzoate + 2 H+ + NADH in the cytosol. VNDH 2 (EC 1.2.1.64), encoded by WP_073150004.1.

Cellulose Metabolism
- Phosphate + Cellobiose <-> D-Glucose 1-phosphate + D-Glucose in the cytosol. Cellobiose phosphorylase (EC 2.4.1.20), no gene assigned.

Other Amino Acid Metabolism
- Choline + NAD+ -> Betaine aldehyde + H+ + NADH in the cytosol. Choline dehydrogenase (EC 1.1.1.1), no gene assigned.

Secondary transporters
- 2-Dehydro-3-deoxy-D-gluconate [extracellular space] + H+ [extracellular space] <-> 2-Dehydro-3-deoxy-D-gluconate [cytosol] + H+ [cytosol]. 2-dehydro-3-deoxy-D-gluconate transport via proton symport, reversible, no gene assigned.

Folate biosynthesis
- Dihydroneopterin -> Glycolaldehyde + 2 Amino 4 hydroxy 6 hydroxymethyl 7 8 dihydropteridine in the cytosol. Dihydroneopterin aldolase, encoded by WP_073155232.1.
- 4-Aminobenzoate + 2 Amino 4 hydroxy 6 hydroxymethyl 7 8 dihydropteridine -> Dihydropteroate + H2O in the cytosol. Dihydropteroate synthase, encoded by WP_084731533.1.

UTP/CTP de novo Synthesis
- (S)-Dihydroorotate + Menaquinone 6 <-> Orotate + Menaquinol 6 in the cytosol. DHORD3 (EC 1.3.3.1), encoded by WP_073154717.1.

Riboflavin metabolism
- GTP + 3 H2O -> Formate + 2 H+ + Diphosphate + 2 5 Diamino 6 hydroxy 4 5 phosphoribosylamino pyrimidine in the cytosol. GTP cyclohydrolase II, encoded by WP_073155255.1.
- H+ + H2O + 2 5 Diamino 6 hydroxy 4 5 phosphoribosylamino pyrimidine -> 5-Amino-6-(5'-phosphoribosylamino)uracil + Ammonium in the cytosol. Diaminohydroxyphosphoribosylaminopyrimidine deaminase, encoded by WP_073155470.1.

Polyprenyl Metabolism
- Farnesyl diphosphate + 7 Isopentenyl diphosphate -> 7 Diphosphate + All trans Decaprenyl diphosphate in the cytosol. Decaprenyl synthase (EC 2.5.1.91), no gene assigned.
- Isopentenyl diphosphate + All trans Decaprenyl diphosphate -> Diphosphate + Undecaprenyl diphosphate in the cytosol. Undecaprenyl-diphosphate synthase, encoded by WP_073157383.1.

Fructose and mannose metabolism
- D-Fructose 1-phosphate <-> Dihydroxyacetone phosphate + D-Glyceraldehyde in the cytosol. D Fructose 1 phosphate D glyceraldehyde 3 phosphate lyase (EC 4.1.2.13), encoded by WP_073154817.1 or WP_073156749.1 or WP_073156935.1.

Iron uptake and metabolism
- 2 Flavodoxin semi oxidized + NADPH -> 2 Flavodoxin reduced + H+ + NADP+ in the cytosol. Flavodoxin reductase (NADPH), no gene assigned.

Respiratory chain
- NADP+ + Reduced ferredoxin <-> H+ + NADPH + Oxidized ferredoxin in the cytosol. FRDO (EC 1.18.1.2), no gene assigned.
- H+ + NADPH + Menaquinone 6 -> NADP+ + Menaquinol 6 in the cytosol. NADPHQR, encoded by WP_073150270.1.

One carbon pool by folate
- 5,6,7,8-Tetrahydrofolate + S Aminomethyldihydrolipoylprotein -> 5,10-Methylenetetrahydrofolate + Ammonium + Dihydrolipolprotein in the cytosol. Glycine cleavage complex (EC 2.1.2.10), encoded by WP_073151554.1 or (WP_073151554.1 and WP_073157165.1).

Galactose metabolism
- H2O + Tryptophanyl-beta-D-glucuronide -> D-Glucuronate + H+ + L-Tryptophan in the cytosol. Beta-glucuronidase (tryptophanyl), no gene assigned.
- L-Tryptophan + UDP-D-glucuronate <-> UDP + Tryptophanyl-beta-D-glucuronide in the cytosol. Glucuronosyltransferase (tryptophanyl), no gene assigned.

Putative Transporters
- D-Glucarate [extracellular space] + H+ [extracellular space] <-> D-Glucarate [cytosol] + H+ [cytosol]. D-glucarate transport via proton symport, reversible, no gene assigned.

Glutamate metabolism
- ATP + L-Glutamate + Ammonium -> ADP + L-Glutamine + H+ + Phosphate in the cytosol. Glutamine synthetase (EC 6.3.1.2), encoded by WP_073150717.1.
- L-Glutamate + H2O + NAD+ -> 2-Oxoglutarate + H+ + NADH + Ammonium in the cytosol. Glutamate dehydrogenase  NAD (EC 1.4.1.4), encoded by WP_073151345.1 or WP_073156708.1.

Glyoxylate and dicarboxylate metabolism
- Glycolate + O2 -> Glyoxylate + Hydrogen peroxide in the cytosol. Glycolate oxidase (EC 1.1.3.15), encoded by WP_073150286.1.
- Glyoxylate + L-Serine <-> Glycine + Hydroxypyruvate in the cytosol. Serine-glyoxilate aminotransferase (EC 2.6.1.45), encoded by WP_073151355.1.

Purine metabolism
- Guanosine + H2O -> Guanine + D-Ribose in the cytosol. Gnnuc (EC 3.2.2.8), encoded by WP_073150571.1.
- ATP + IDP -> ADP + ITP in the cytosol. Nucleoside diphosphate kinase  ATPIDP (EC 2.7.4.6), encoded by WP_073151276.1.

Glutathione metabolism
- 2 Reduced glutathione + Hydrogen peroxide -> Oxidized glutathione + 2 H2O in the cytosol. Glutathione peridoxase (EC 1.11.1.9), encoded by WP_073150479.1.

Citrate cycle (TCA cycle)
- Isocitrate + NAD+ <-> 2-Oxoglutarate + CO2 + NADH in the cytosol. Isocitrate dehydrogenase (NAD) (EC 1.1.1.41), encoded by WP_073154112.1.

Central Metabolism
- Myo-Inositol + NAD+ -> H+ + NADH + 2-Inosose in the cytosol. Inositol 2-dehydrogenase (EC 1.1.1.18), encoded by WP_073154110.1.
- ATP + Phosphate + Pyruvate -> AMP + H+ + Phosphoenolpyruvate + Diphosphate in the cytosol. Pyruvate,phosphate dikinase. (EC 2.7.9.1), encoded by WP_073153459.1.

Fatty acid elongation
- Acetyl-CoA + 20 H+ + 7 Malonyl-CoA + 14 NADPH -> 7 CO2 + 8 CoA + 6 H2O + Hexadecanoate (n-C16:0) + 14 NADP+ in the cytosol. B-ketoacyl synthetase (palmitate, n-C16:0) (EC 2.3.1.85), encoded by WP_073152948.1 and WP_073154308.1.

Laminarine Metabolism
- 14 H2O + Laminarin (n=30 repeat units, beta -1,3 glc) -> 15 Laminaribiose in the extracellular space. Laminarinase (extracellular), encoded by WP_073152100.1.

Inositol phosphate metabolism
- D-Glucose 6-phosphate -> 1D-myo-Inositol 1-phosphate in the cytosol. Myo Inositol 1 phosphate synthase (EC 5.5.1.4), encoded by WP_073153290.1.

1 2 Propanediol Catabolism
- CoA + NAD+ + Propanal <-> H+ + NADH + Propanoyl-CoA in the cytosol. Methylmalonate-semialdehyde dehydrogenase (propanol) (EC 1.2.1.87), encoded by WP_073156780.1.

Inositol Metabolism
- CoA + Malonate semialdehyde + NAD+ -> Acetyl-CoA + CO2 + NADH in the cytosol. Methylmalonate-semialdehyde dehydrogenase (malonic semialdehyde) (EC 1.2.1.27), encoded by WP_073156780.1.

Nicotinate and nicotinamide metabolism
- H+ + Nicotinate + 5-Phospho-alpha-D-ribose 1-diphosphate -> Nicotinate D-ribonucleotide + Diphosphate in the cytosol. NAPRTase (EC 2.4.2.11), encoded by WP_073155571.1.

Other
- H+ + Ammonia <-> Ammonium in the cytosol. Ammomnium proton dissociation, spontaneous (no gene).

Biomass and maintenance functions
- ATP + H2O -> ADP + H+ + Phosphate in the cytosol. Nucleoside-triphosphatase (ATP) (EC 3.6.4.9), encoded by WP_073153039.1 or WP_073153547.1 or WP_073155119.1 or WP_084731400.1.
- ATP + H2O -> ADP + H+ + Phosphate in the cytosol. ATP maintenance requirement (EC 3.6.1.15, 3.6.1.3, 3.6.1.5), spontaneous (no gene).

TCA cycle
- 2-Oxoglutarate + CoA + H+ + Oxidized ferredoxin -> CO2 + Succinyl-CoA + Reduced ferredoxin in the cytosol. 2-oxoglutarate synthase (rev) (EC 1.2.7.3), encoded by WP_073151068.1 and WP_073151072.1.
- NAD+ + Dihydrolipoamide -> H+ + NADH + Lipoamide in the cytosol. Pyruvate dehydrogenase (dihydrolipoamide dehydrogenase) reversible (EC 1.8.1.4), encoded by WP_073157195.1.

Photorespiration/Glyoxylate Degredation
- H+ + Oxalate -> CO2 + Formate in the cytosol. Oxalate decarboxylase (EC 4.1.1.2), encoded by WP_073154652.1 or WP_073156229.1.

Aromatic Acid Breakdown
- Phenylacetic acid [extracellular space] <-> Phenylacetic acid [periplasm]. Phenylacetic acid transport via outer membrane porin, encoded by WP_073154659.1.

Gluconeogenesis
- H+ + Pyruvate + Lipoamide -> CO2 + S-Acetyldihydrolipoamide in the cytosol. Pyruvate dehydrogenase (lipoamide) (EC 1.2.4.1), no gene assigned.
- CoA + S-Acetyldihydrolipoamide <-> Acetyl-CoA + Dihydrolipoamide in the cytosol. Pyruvate dehydrogenase (dihydrolipoamide) reversible (EC 2.3.1.12), no gene assigned.

Nucleotides and nucleic acids
- ATP + N2-Formyl-N1-(5-phospho-D-ribosyl)glycinamide + L-Glutamine + H2O -> ADP + 2-(Formamido)-N1-(5-phospho-D-ribosyl)acetamidine + L-Glutamate + 2 H+ + Phosphate in the cytosol. Phosphoribosylformylglycinamidine synthase (EC 6.3.5.3), encoded by WP_073155639.1 and WP_073155642.1 and WP_073155645.1.
- ATP + 2-(Formamido)-N1-(5-phospho-D-ribosyl)acetamidine -> ADP + 5-amino-1-(5-phospho-D-ribosyl)imidazole + H+ + Phosphate in the cytosol. Phosphoribosylaminoimidazole synthetase (EC 6.3.3.1), encoded by WP_073155651.1.

Alternate Carbon source
- H2O + Raffinose -> D-Fructose + Melibiose in the periplasm. Raffinose hydrolase (EC 3.2.1.26), no gene assigned.

Alanine, aspartate and glutamate metabolism
- Pyruvate + L-Serine <-> L-Alanine + Hydroxypyruvate in the cytosol. Serine-pyruvate aminotransferase (EC 2.6.1.51), encoded by WP_073151355.1.

Oxidoreduction of electron transfer metabolites
- H+ + NADPH + Succinyl-CoA <-> CoA + NADP+ + Succinic semialdehyde in the cytosol. Succinyl-coA reductase (NADPH) (EC 1.2.1.76), encoded by WP_073153286.1.

FUM transport
- Succinate [cytosol] + Fumarate [extracellular space] <-> Fumarate [cytosol] + Succinate [extracellular space]. Succinate:fumarate antiporter, no gene assigned.

Cofactor and Prosthetic Group Metabolism
- Hydrogen peroxide + Reduced thioredoxin -> 2 H2O + Oxidized thioredoxin in the cytosol. Hydrogen peroxide reductase (thioredoxin) (EC 1.11.1.16), encoded by (WP_073152328.1 and WP_073155764.1) or (WP_073153248.1 and WP_073155764.1).

Thiamine metabolism
- H2O + Thiamin -> 4-Amino-5-hydroxymethyl-2-methylpyrimidine + 4-Methyl-5-(2-hydroxyethyl)-thiazole + H+ in the cytosol. Thiaminase (EC 3.5.99.2), no gene assigned.

Tryptophan metabolism
- 2-Oxoglutarate + L-Tryptophan <-> L-Glutamate + Indolepyruvate in the cytosol. Tryptophan transaminase (EC 2.6.1.27), encoded by WP_073150495.1 or WP_073155248.1.

Aminosugar metabolism
- H2O + UDP-N-acetyl-D-glucosamine -> N-Acetyl-D-mannosamine + H+ + UDP in the cytosol. UDP-N-acetyl-D-glucosamine 2-epimerase (Hydrolysis) (EC 5.1.3.7), encoded by WP_073153120.1.